Organism: Brachypodium distachyon
Source: MapMan bin assignment (PLAZA 5.0)

Subgroup 1 (2):
LOC100829245, LOC100842883

MapMan bin: Protein homeostasis > ubiquitin-proteasome system > ubiquitin-fold protein conjugation > HUB conjugation
Identifier: 19.2.2.4
Parent bin: Protein homeostasis > ubiquitin-proteasome system > ubiquitin-fold protein conjugation
Child terms with annotated genes: Protein homeostasis > ubiquitin-proteasome system > ubiquitin-fold protein conjugation > HUB conjugation > ubiquitin-fold protein (HUB) (2)
